Organism: Mus musculus (translated from human by orthology)
Evidence: text mining, prediction, high-throughput screens or automatic expansion of pathway diagrams; not curated as such by hand

Text-mined or predicted regulation:
Transcription factors without a cited paper, each regulates transcription of [this gene product]: Cebpa, Ctcf, E2f1, Foxa1, Sox2, Znf263 [PAZAR, DoRothEA confidence D]; Nr2c2 [JASPAR, ReMap, DoRothEA confidence C]; Snapc4 [ReMap, DoRothEA confidence D]; Stat1 [ARACNe-GTEx, PAZAR, DoRothEA confidence D]

Target: Acbd3
Identifier: A0A0R4J079